One subsystem of EMBL GEMs Gloeobacter kilaueensis JS1, a genome-scale metabolic model of Gloeobacter kilaueensis JS1: 3 reactions and 3 genes.
The model file names no subsystems; reactions are grouped by the subsystem or pathway that their identifiers have in BiGG, VMH, KEGG or MetaCyc, so a group may be only a fragment of its pathway.

reaction | equation | compartment | EC | gene rule | PMID
Glutathione peridoxase | 2 Reduced glutathione + Hydrogen peroxide → Oxidized glutathione + 2 H2O | cytosol | 1.11.1.9 | WP_023176113.1 | -
Glutathione hydralase (periplasmic) | Reduced glutathione + H2O → Cys-Gly + L-Glutamate | cytosol | 3.4.19, 3.4.19.13 | WP_023174030.1 | -
5-Oxoproline amidohydrolase (ATP-hydrolysing) (ir) | ATP + 2 H2O + 5-Oxoproline → ADP + L-Glutamate + H+ + Phosphate | cytosol | 3.5.2.9 | WP_023175080.1 | -

Genes: WP_023176113.1, WP_023174030.1, WP_023175080.1

Subsystem: Glutathione metabolism